Glycolysis in Bombus bifarius

Class: Carbohydrate degradation. Proteins placed by automatic annotation (unreviewed entries).

Sub-pathway: D-glyceraldehyde 3-phosphate and glycerone phosphate from D-glucose
Step 1 of 4: hexokinase (EC 2.7.1.1); glucokinase (EC 2.7.1.2). Genes: LOC117204277 (A0A6P8LBE6)
  D-glucose + ATP = D-glucose 6-phosphate + ADP + H(+) [RHEA:17825]
  a D-hexose + ATP = a D-hexose 6-phosphate + ADP + H(+) [RHEA:22740]
  D-fructose + ATP = D-fructose 6-phosphate + ADP + H(+) [RHEA:16125]
Step 1 of 4: hexokinase (EC 2.7.1.1); glucokinase (EC 2.7.1.2); mannokinase (EC 2.7.1.7). Genes: LOC117205788 (A0A6P8LJ38)
  D-glucose + ATP = D-glucose 6-phosphate + ADP + H(+) [RHEA:17825]
  a D-hexose + ATP = a D-hexose 6-phosphate + ADP + H(+) [RHEA:22740]
  D-fructose + ATP = D-fructose 6-phosphate + ADP + H(+) [RHEA:16125]
  D-mannose + ATP = D-mannose 6-phosphate + ADP + H(+) [RHEA:11028]
Step 2 of 4: glucose-6-phosphate isomerase (EC 5.3.1.9). Genes: LOC117213608 (A0A6P8NKK8)
  alpha-D-glucose 6-phosphate = beta-D-fructose 6-phosphate [RHEA:11816]
Step 3 of 4: 6-phosphofructokinase (EC 2.7.1.11). Genes: LOC117209342 (A0A6P8M139)
  beta-D-fructose 6-phosphate + ATP = beta-D-fructose 1,6-bisphosphate + ADP + H(+) [RHEA:16109]
Step 4 of 4: fructose-bisphosphate aldolase (EC 4.1.2.13). Genes: LOC117205498 (A0A6P8LWN8), LOC117205501 (A0A6P8LWP3)
  beta-D-fructose 1,6-bisphosphate = D-glyceraldehyde 3-phosphate + dihydroxyacetone phosphate [RHEA:14729]

Sub-pathway: D-glyceraldehyde 3-phosphate from glycerone phosphate
Step 1 of 1: triose-phosphate isomerase (EC 5.3.1.1). Genes: LOC117206379 (A0A6P8LM38)
  D-glyceraldehyde 3-phosphate = dihydroxyacetone phosphate [RHEA:18585]

Sub-pathway: pyruvate from D-glyceraldehyde 3-phosphate
Step 1 of 5: glyceraldehyde-3-phosphate dehydrogenase (phosphorylating) (EC 1.2.1.12); glyceraldehyde-3-phosphate dehydrogenase (NAD(P)(+)) (phosphorylating) (EC 1.2.1.59). Genes: LOC117205306 (A0A6P8LVL6)
  D-glyceraldehyde 3-phosphate + phosphate + NAD(+) = (2R)-3-phospho-glyceroyl phosphate + NADH + H(+) [RHEA:10300]
Step 2 of 5: phosphoglycerate kinase (EC 2.7.2.3). Genes: LOC117212640 (A0A6P8MYM0)
  (2R)-3-phosphoglycerate + ATP = (2R)-3-phospho-glyceroyl phosphate + ADP [RHEA:14801]
Step 5 of 5: pyruvate kinase (EC 2.7.1.40). Genes: LOC117204060 (A0A6P8LA88), LOC117204061 (A0A6P8LFR5)
  pyruvate + ATP = phosphoenolpyruvate + ADP + H(+) [RHEA:18157]

Not placed at a step:
Other members. Genes: LOC117210309 (A0A6P8MLB4), LOC117213525 (A0A6P8N2D0)
